(R)-pantothenate biosynthesis in Pelagimonas varians

Class: Cofactor biosynthesis. Proteins placed by automatic annotation (unreviewed entries).

Sub-pathway: (R)-pantoate from 3-methyl-2-oxobutanoate
Step 1 of 2: 3-methyl-2-oxobutanoate hydroxymethyltransferase (EC 2.1.2.11). Genes: panB_1 (PEV8663_03976, A0A238L182), panB_2 (PEV8663_04378, A0A238L4W9)
  (6R)-5,10-methylene-5,6,7,8-tetrahydrofolate + 3-methyl-2-oxobutanoate + H2O = 2-dehydropantoate + (6S)-5,6,7,8-tetrahydrofolate [RHEA:11824]

Sub-pathway: (R)-pantothenate from (R)-pantoate and beta-alanine
Step 1 of 1: pantoate--beta-alanine ligase (AMP-forming) (EC 6.3.2.1). Genes: panC (PEV8663_03977, A0A238L3D5)
  (R)-pantoate + beta-alanine + ATP = (R)-pantothenate + AMP + diphosphate + H(+) [RHEA:10912]
